GMP biosynthesis in Luteimonas terrae

Class: Purine metabolism. Proteins placed by automatic annotation (unreviewed entries).

Sub-pathway: GMP from XMP (L-Gln route)
Step 1 of 1: GMP synthase (glutamine-hydrolyzing) (EC 6.3.5.2). Genes: guaA (E2F49_04020, A0A4R5UDA3)
  XMP + L-glutamine + ATP + H2O = GMP + L-glutamate + AMP + diphosphate + 2 H(+) [RHEA:11680]
